Organism: Blautia luti. Proteins placed by automatic annotation (unreviewed entries).

Sub-pathway: L-serine from 3-phospho-D-glycerate
Step 1 of 3: phosphoglycerate dehydrogenase (EC 1.1.1.95); 2-oxoglutarate reductase (EC 1.1.1.399). Genes: serA_2 (RSSSTS7063_02510, A0A564VKE8)
  (2R)-3-phosphoglycerate + NAD(+) = 3-phosphooxypyruvate + NADH + H(+) [RHEA:12641]
  (R)-2-hydroxyglutarate + NAD(+) = 2-oxoglutarate + NADH + H(+) [RHEA:49612]
Step 2 of 3: phosphoserine transaminase (EC 2.6.1.52). Genes: serC (RSSSTS7063_02511, A0A564VLJ1)
  O-phospho-L-serine + 2-oxoglutarate = 3-phosphooxypyruvate + L-glutamate [RHEA:14329]
  4-(phosphooxy)-L-threonine + 2-oxoglutarate = (R)-3-hydroxy-2-oxo-4-phosphooxybutanoate + L-glutamate [RHEA:16573]

Pathway: L-serine biosynthesis (amino-acid biosynthesis) in Blautia luti.
